# Toll-like receptor signaling pathway - Caloenas nicobarica (Nicobar pigeon)
KEGG pathway cnic04620
Organism: Caloenas nicobarica (Nicobar pigeon) (Eukaryotes > Animals > Birds > other Neoaves)
The steps and any description are KEGG's general ones. This genome's genes are matched to them by orthology.
Only part of this genome's gene assignments is listed here.
Class: Organismal Systems > Immune system

[Interactions and regulation (reference wiring, genes placed by orthology)]
- 135988110 [TLR1] binds 135999941 [TLR2].
- 135999941 [TLR2] activates RAC1 and the complex of MYD88 + TOLLIP + TIRAP.
- RAC1 activates PIK3CB group (PIK3CB, PIK3CA, PIK3CD, PIK3R2, PIK3R1, PIK3R3).
- PIK3CB group indirectly activates AKT3/AKT1/AKT2.
- AKT3/AKT1/AKT2 indirectly activates NFKB1.
- NFKB1 induces expression of 135998428 [IL1B], IL6, IL12A/IL12B/135988739 [IL12B] and 135995724 [CCL5].
- LY96 binds TLR4.
- TLR4 activates MYD88.
- MYD88 activates IRAK4 and FADD.
- IRAK4 activates TRAF6.
- TRAF6 activates MAP3K7 and IRF5.
- MAP3K7 activates IKBKB, MAP2K3/MAP2K6 and MAP2K4/MAP2K7 by phosphorylation.
- IKBKB phosphorylates NFKBIA.
- NFKBIA inhibits NFKB1.
- MAP2K4/MAP2K7 phosphorylates MAPK10/MAPK8/MAPK9.
- MAPK10/MAPK8/MAPK9 phosphorylates FOS/JUN.
- FOS/JUN induces expression of 135998428 [IL1B], IL6, IL12A/IL12B/135988739 [IL12B] and 135995724 [CCL5].
- MAP2K3/MAP2K6 phosphorylates MAPK11 group (MAPK11, MAPK13, MAPK14, MAPK12).
- MAPK11 group activates FOS/JUN.
- IRF5 induces expression of 135998428 [IL1B], IL6, IL12A/IL12B/135988739 [IL12B], 135995724 [CCL5] and 136002463 [IFNA].
- 135988197 [TLR6] binds 135999941 [TLR2].
- CD14 activates TLR4.
- The complex of MYD88 + TIRAP activates TRAF6.
- TAB1 binds TAB2 and MAP3K7.
- The complex of IKBKB + CHUK + IKBKG activates NFKB1.
- TLR5 activates MYD88.
- RIPK1 inhibits TRAF6.
- MAP3K8 inhibits NFKB1.
- MAP3K8 phosphorylates MAP2K1/MAP2K2.
- MAP2K1/MAP2K2 phosphorylates MAPK1.
- MAPK1 activates FOS/JUN.
- TLR3 activates TICAM1.
- TICAM1 activates TRAF3 and the complex of TRAF6 + RIPK1.
- The complex of TRAF6 + RIPK1 activates MAP3K7.
- TRAF3 activates the complex of TBK1 + IKBKE.
- The complex of TBK1 + IKBKE activates IRF7 by phosphorylation.
- IRF7 induces expression of 136002463 [IFNA].
- 135991431 [TLR7] binds MYD88.
- IRAK4 binds TRAF6.
- TRAF6 activates IRF7 by phosphorylation.
- SPP1 activates IRF7.
- CHUK phosphorylates IRF7.
- 136002463 [IFNA] activates IFNAR1/135996283 [IFNAR2].
- IFNAR1/135996283 [IFNAR2] activates JAK1 and TYK2.
- TYK2 activates the complex of STAT2 + STAT1.
- JAK1 activates the complex of STAT2 + STAT1.

[Genes]
- PIK3CB (135991326): phosphatidylinositol-4,5-bisphosphate 3-kinase catalytic subunit alpha/beta/delta [K00922; EC 2.7.1.153]
- PIK3CA (135991656): phosphatidylinositol-4,5-bisphosphate 3-kinase catalytic subunit alpha/beta/delta [K00922; EC 2.7.1.153]
- PIK3CD (135997453): phosphatidylinositol-4,5-bisphosphate 3-kinase catalytic subunit alpha/beta/delta [K00922; EC 2.7.1.153]
- CTSK (136000136): cathepsin K [K01371; EC 3.4.22.38]
- FADD (135989373): FAS-associated death domain protein [K02373]
- NFKB1 (135988769): nuclear factor NF-kappa-B p105 subunit [K02580]
- PIK3R2 (135999029): phosphoinositide-3-kinase regulatory subunit alpha/beta/delta [K02649]
- PIK3R1 (136001334): phosphoinositide-3-kinase regulatory subunit alpha/beta/delta [K02649]
- PIK3R3 (136001359): phosphoinositide-3-kinase regulatory subunit alpha/beta/delta [K02649]
- RIPK1 (135985468): receptor-interacting serine/threonine-protein kinase 1 [K02861; EC 2.7.11.1]
- CD40 (135994765): tumor necrosis factor receptor superfamily member 5 [K03160]
- TRAF3 (135989200): TNF receptor-associated factor 3 [K03174]
- TRAF6 (135989176): TNF receptor-associated factor 6 [K03175; EC 2.3.2.27]
- MAP2K1 (135992383): mitogen-activated protein kinase kinase 1 [K04368; EC 2.7.12.2]
- MAP2K2 (135999010): mitogen-activated protein kinase kinase 2 [K04369; EC 2.7.12.2]
- MAPK1 (135995149): mitogen-activated protein kinase 1/3 [K04371; EC 2.7.11.24]
- FOS (135989860): proto-oncogene protein c-fos [K04379]
- CD14 (135993750): monocyte differentiation antigen CD14 [K04391]
- RAC1 (135994186): Ras-related C3 botulinum toxin substrate 1 [K04392]
- TAB1 (135984589): TAK1-binding protein 1 [K04403]
- TAB2 (135986450): TAK1-binding protein 2 [K04404]
- MAP3K8 (135985803): mitogen-activated protein kinase kinase kinase 8 [K04415; EC 2.7.11.25]
- MAP3K7 (135986744): mitogen-activated protein kinase kinase kinase 7 [K04427; EC 2.7.11.25]
- MAP2K4 (135995924): mitogen-activated protein kinase kinase 4 [K04430; EC 2.7.12.2]
- MAP2K7 (136000927): mitogen-activated protein kinase kinase 7 [K04431; EC 2.7.12.2]
- MAP2K3 (135994314): mitogen-activated protein kinase kinase 3 [K04432; EC 2.7.12.2]
- MAP2K6 (135996024): mitogen-activated protein kinase kinase 6 [K04433; EC 2.7.12.2]
- MAPK10 (135987959): mitogen-activated protein kinase 8/9/10 (c-Jun N-terminal kinase) [K04440; EC 2.7.11.24]
- MAPK8 (135990614): mitogen-activated protein kinase 8/9/10 (c-Jun N-terminal kinase) [K04440; EC 2.7.11.24]
- MAPK9 (135993717): mitogen-activated protein kinase 8/9/10 (c-Jun N-terminal kinase) [K04440; EC 2.7.11.24]
- MAPK11 (135984398): p38 MAP kinase [K04441; EC 2.7.11.24]
- MAPK13 (135996989): p38 MAP kinase [K04441; EC 2.7.11.24]
- MAPK14 (135997224): p38 MAP kinase [K04441; EC 2.7.11.24]
- MAPK12 (136003280): p38 MAP kinase [K04441; EC 2.7.11.24]
- JUN (136002542): transcription factor AP-1 [K04448]
- AKT3 (135987259): RAC serine/threonine-protein kinase [K04456; EC 2.7.11.1]
- AKT1 (135989099): RAC serine/threonine-protein kinase [K04456; EC 2.7.11.1]
- AKT2 (136001055): RAC serine/threonine-protein kinase [K04456; EC 2.7.11.1]
- CHUK (135990704): inhibitor of nuclear factor kappa-B kinase subunit alpha [K04467; EC 2.7.11.10]
- 135998428: interleukin 1 beta [K04519]
- MYD88 (135986186): myeloid differentiation primary response protein MyD88 [K04729]
- IRAK4 (135990003): interleukin-1 receptor-associated kinase 4 [K04733; EC 2.7.11.1]
- NFKBIA (135989276): NF-kappa-B inhibitor alpha [K04734]
- IFNAR1 (135990941): interferon receptor 1 [K05130]
- 135996283: interferon receptor 2 [K05131]
- 135988110: toll-like receptor 1 [K05398]
- LY96 (135986055): lymphocyte antigen 96 [K05400]
- TLR3 (135987977): toll-like receptor 3 [K05401]
- TOLLIP (135989889): toll-interacting protein [K05402]
- TIRAP (135998819): toll-interleukin 1 receptor (TIR) domain-containing adaptor protein [K05403]
- 135991431: toll-like receptor 7 [K05404]
- IL6 (135985971): interleukin 6 [K05405]
- IL12A (135991701): interleukin 12A [K05406]
- TBK1 (135987948): TANK-binding kinase 1 [K05410; EC 2.7.11.10]
- 135992503: CD80 antigen [K05412]
- 136003147: CD86 antigen [K05413]
- 136002463: interferon alpha [K05414]
- 135988739: interleukin 12B [K05425]
- IL12B (135994063): interleukin 12B [K05425]
- TICAM1 (135999000): toll-like receptor adapter molecule 1 [K05842]
- SPP1 (135988432): secreted phosphoprotein 1 [K06250]
- IKBKB (135998531): inhibitor of nuclear factor kappa-B kinase subunit beta [K07209; EC 2.7.11.10]
- IKBKG (135999630): inhibitor of nuclear factor kappa-B kinase subunit gamma [K07210]
- IKBKE (135997042): inhibitor of nuclear factor kappa-B kinase subunit epsilon [K07211; EC 2.7.11.10]
- IRF5 (135984471): interferon regulatory factor 5 [K09446]
- IRF7 (135989385): interferon regulatory factor 7 [K09447]
- 135999941: toll-like receptor 2 [K10159]
- TLR4 (135996551): toll-like receptor 4 [K10160]
- TLR5 (135987058): toll-like receptor 5 [K10168]
- 135988197: toll-like receptor 1 [K10169]
- JAK1 (136001466): Janus kinase 1 [K11217; EC 2.7.10.2]
- TYK2 (136000930): non-receptor tyrosine-protein kinase TYK2 [K11219; EC 2.7.10.2]
- STAT1 (135990085): signal transducer and activator of transcription 1 [K11220]
- STAT2 (136000433): signal transducer and activator of transcription 2 [K11221]
- 135995724: C-C motif chemokine 5 [K12499]
